Organism: Gossypium hirsutum
Source: MapMan bin assignment (PLAZA 5.0)

Genes assigned to this bin (2):
- Gohir.A03G148400
- Gohir.D02G171500

MapMan bin: Vesicle trafficking > endocytic trafficking > ubiquitylated cargo adaptation > cargo deubiquitination > deubiquitinase recruiting protein (BRO1)
Identifier: 22.4.3.2.2
Parent bin: Vesicle trafficking > endocytic trafficking > ubiquitylated cargo adaptation > cargo deubiquitination
